DNA damage response > homologous recombination repair (HR) > Smc5-Smc6 complex > NSE2-SMC5-SMC6 subcomplex > component SMC5
Petunia axillaris, MapMan bin assignment (PLAZA 5.0)

Identifier: 14.3.6.1.1
Parent bin: DNA damage response > homologous recombination repair (HR) > Smc5-Smc6 complex > NSE2-SMC5-SMC6 subcomplex

Genes assigned to this bin (1):
- Peaxi162Scf00694g00319
